# RNA processing > pre-mRNA splicing > spliceosome assembly and disassembly > RNA helicase activities > RNA helicase (Prp28)

Organism: Setaria italica
Source: MapMan bin assignment (PLAZA 5.0)

Genes assigned to this bin (1):
- Seita.9G121600

Identifier: 16.2.7.1.3
Parent bin: RNA processing > pre-mRNA splicing > spliceosome assembly and disassembly > RNA helicase activities
